Target: Ghr
Organism: Mus musculus (translated from human by orthology)
Identifier: E0CXS6

Regulation collected from pathway and interaction resources:
- Gh1 (Somatotropin) activates Ghr [BioGRID, CellCall, CellChatDB, CellPhoneDB, CellTalkDB, Cui2007, DIP, Fantom5, Guide2Pharma, HINT, HPMR, HPRD, ICELLNET, InnateDB, IntAct, KEGG, KEGG-MEDICUS, Lit-BM-17, REACH, Ramilowski2015, Reactome, SIGNOR, SPIKE, STRING, Wang, connectomeDB2020, iTALK, scConnect; PMID 7862673, 1955498, 32196115, 10551877, 31100495, 9571026, 26713839, 11851338, 1549776, 17500058, 1948064, 8943276, 9353194, 2387255, 21889455, 31279174, 24280222, 33312162, 17145710, 1935820, 19927328, 23331499, 24243840, 2825030, 29145629, 3349036, 7691587, 9030599]
- Jak2 (Tyrosine-protein kinase JAK2) activates Ghr [BioGRID, Cui2007, HPRD, PhosphoNetworks, PhosphoPoint, PhosphoSite, SIGNOR, Wang, iPTMnet, phosphoELM; PMID 10502458, 21347402, 7540178, 8063815, 8647880, 9121492, 23071812]
- Socs2 (Suppressor of cytokine signaling 2) inhibits Ghr [BioGRID, HINT, HPRD, InnateDB, Lit-BM-17, Wang; PMID 12135564, 28967904, 10585430, 16675548, 21980433]
- Igf1r acts on Ghr [Cellinker, InnateDB, NetworKIN; PMID 31100495, 25211187, 17570479]
- Ptpn11 (Tyrosine-protein phosphatase non-receptor type 11) inhibits Ghr [BioGRID, HINT, HPRD, Wang; PMID 10976913, 9632636, 9442080]
- Cish (Cytokine-inducible SH2-containing protein) inhibits Ghr [HPRD, InnateDB, Wang; PMID 12586763, 10585430]
- Ptprb (Receptor-type tyrosine-protein phosphatase beta) inhibits Ghr [DOMINO, HINT, IntAct, Lit-BM-17, SIGNOR, SPIKE; PMID 12907755, 19167335]
- Dusp7 (Dual specificity protein phosphatase 7) inhibits Ghr [DOMINO, Lit-BM-17, SIGNOR, SPIKE; PMID 12907755]
- Epha4 (Ephrin type-A receptor 4) activates Ghr [SIGNOR; PMID 28686668]
- Hnf4a (Hepatocyte nuclear factor 4-alpha) acts on Ghr [SPIKE; PMID 17991764]
- Jak1 acts on Ghr [HPRD, PhosphoPoint; PMID 10502458]
- Ptpn1 (Tyrosine-protein phosphatase non-receptor type 1) inhibits Ghr [DEPOD, DOMINO, IntAct, Lit-BM-17, SIGNOR, SPIKE; PMID 12907755]
- Ptpn2 (Tyrosine-protein phosphatase non-receptor type 2) inhibits Ghr [DOMINO, HPRD, IntAct, Lit-BM-17, SIGNOR, SPIKE; PMID 12907755]
- Ptpn3 (Tyrosine-protein phosphatase non-receptor type 3) inhibits Ghr [DEPOD, DOMINO, IntAct, Lit-BM-17, SIGNOR, SPIKE; PMID 12907755]
- Ptpn6 (Tyrosine-protein phosphatase non-receptor type 6) inhibits Ghr [HPRD, Wang; PMID 9632636]
- Ptpn9 (Tyrosine-protein phosphatase non-receptor type 9) inhibits Ghr [DOMINO, Lit-BM-17, SIGNOR, SPIKE; PMID 12907755]
- Ptprh (Receptor-type tyrosine-protein phosphatase H) inhibits Ghr [IntAct, Lit-BM-17, SIGNOR; PMID 12907755]
- Socs1 (Suppressor of cytokine signaling 1) inhibits Ghr [HPRD, Wang; PMID 10585430]
- Socs3 (Suppressor of cytokine signaling 3) inhibits Ghr [HPRD, Wang; PMID 10585430]
- Stat5a (Signal transducer and activator of transcription 5A) activates Ghr [HPRD, Wang; PMID 8702683]
- Tyk2 acts on Ghr [HPRD, PhosphoPoint; PMID 10502458]
- Signalling regulators without a cited paper, each inhibits Ghr: Cbl, Cblb, Cblc, Hes1, Socs4, Socs5 [Wang]; Inpp5j [Cui2007, Wang]
- Signalling regulators without a cited paper, each activates Ghr: Csf3, Epo, Lep, Thpo [KEGG-MEDICUS]; Ercc8 [KEGG]; Tff1, Tff2, Tff3 [Wang]
- Hnf4a (Hepatocyte nuclear factor 4-alpha) induces transcription of Ghr [ExTRI, PAZAR, ReMap, TFe, DoRothEA confidence A; PMID 11376119, 15171724, 17991764]
- Ar (Androgen receptor) regulates transcription of Ghr [ARACNe-GTEx, HTRIdb, ReMap, DoRothEA confidence C; PMID 20610535]
- Foxp3 (Forkhead box protein P3) regulates transcription of Ghr [HTRIdb; PMID 20554955]
- Hif1a (Hypoxia-inducible factor 1-alpha) induces transcription of Ghr [ExTRI, NTNU.Curated, ReMap, DoRothEA confidence D; PMID 21386799]
- Pou1f1 (Pituitary-specific positive transcription factor 1) induces transcription of Ghr [ExTRI, HOCOMOCO, TRRUST, DoRothEA confidence A; PMID 7529501]
- Transcription factors without a cited paper, each regulates transcription of Ghr: Tp53 [IntAct, PAZAR, DoRothEA confidence A]
- Binding partners, no direction known: Btrc [BioGRID, HINT; PMID 22034227, 17500058, 23607312]; Crk [DOMINO, SPIKE; PMID 17474147]; Ghr [HINT, HPRD, MPPI; PMID 11851338, 1549776, 16116438, 1948064, 29571748, 8943276, 9442080]; Grb10 [HPRD, Wang; PMID 9632636]; Grb2 [HINT, HPRD, Lit-BM-17; PMID 9632636, 17474147]; Nck1 [DOMINO, Lit-BM-17, SPIKE; PMID 17474147, 25241761]; Ncoa6 [HPRD, SPIKE; PMID 10567404, 17145710]; Psap [DOMINO, SPIKE; PMID 12907755]; Stat5b [BioGRID, HPRD, Lit-BM-17, Wang; PMID 8923468, 25241761]